One subsystem of KBase model GCF_000520015.2, a genome-scale metabolic model of Chania multitudinisentens RB-25: 4 reactions and 5 genes.
The model file names no subsystems; reactions are grouped by the subsystem or pathway that their identifiers have in BiGG, VMH, KEGG or MetaCyc, so a group may be only a fragment of its pathway.

- H+ + H2CO3 ⇌ H2O + CO2 in the cytosol. carbonate hydro-lyase (carbon-dioxide-forming) (EC 4.2.1.1), encoded by Z042_RS22570 and Z042_RS06495 and Z042_RS08725.
- NADH + 2 O2 + 2 NO ⇌ NAD + H+ + 2 Nitrate in the cytosol. nitric oxide, NAD(P)H2:oxygen oxidoreductase (EC 1.14.12.17), encoded by Z042_RS10710.
- NADPH + 2 O2 + 2 NO ⇌ NADP + H+ + 2 Nitrate in the cytosol. nitric oxide, NADPH2:oxygen oxidoreductase (EC 1.14.12.17), encoded by Z042_RS10710.
- 2 H2O + NH3 + 6 Cytochrome c3+ ⇌ 8 H+ + Nitrite + 6 Cytochrome c2+ in the cytosol. ammonia:ferricytochrome-c oxidoreductase (EC 1.7.2.2), encoded by Z042_RS14615.

Subsystem: Nitrogen metabolism